One subsystem of EMBL GEMs Streptomyces acidiscabies 84 104, a genome-scale metabolic model of Streptomyces acidiscabies 84 104: 6 reactions and 5 genes.
The model file names no subsystems; reactions are grouped by the subsystem or pathway that their identifiers have in BiGG, VMH, KEGG or MetaCyc, so a group may be only a fragment of its pathway.

1. 4 Hydroxyphenylpyruvateoxygen oxidoreductase, EC 1.13.11.27
   3-(4-Hydroxyphenyl)pyruvate + O2 -> CO2 + Homogentisate  (cytosol)
   Genes: hppD [WP_010356258_1]

2. Homogentisateoxygen 1 2 oxidoreductase  decyclizing, EC 1.13.11.5
   O2 + Homogentisate -> H+ + 4 Maleylacetoacetate  (cytosol)
   Genes: hmgA [WP_010354364_1]

3. Maleylacetoacetate isomerase, EC 5.2.1.2
   4 Maleylacetoacetate -> 4 Fumarylacetoacetate  (cytosol)

4. Fumarylacetoacetase, EC 3.7.1.2
   H2O + 4 Fumarylacetoacetate -> Acetoacetate + Fumarate + H+  (cytosol)
   Genes: fahA [WP_010357194_1]

5. 5 carboxymethyl 2 hydroxymuconate delta isomerase, EC 5.3.3.10
   5-Carboxymethyl-2-hydroxymuconate -> 5-Carboxy-2-oxohept-3-enedioate  (cytosol)

6. 2-hydroxyhepta-2,4-diene-1,7-dioate isomerase
   2-Hydroxyhepta-2-4-dienedioate <-> 2-Oxohept-3-ene-1,7-dioate  (cytosol)
   Genes: ACSCB5_RS48270 [WP_010353503_1] or ACSCB5_RS36355 [WP_010356341_1]

Genes: hppD, fahA, hmgA, ACSCB5_RS48270, ACSCB5_RS36355

Subsystem: Tyrosine metabolism